# Ribosome - Neochlamydia sp. S13
KEGG pathway ney03010
Organism: Neochlamydia sp. S13 (Prokaryotes > Bacteria > Chlamydiota > Neochlamydia)
The steps and any description are KEGG's general ones. This genome's genes are matched to them by orthology.
Class: Genetic Information Processing > Translation

Genes
NCS13_1_r001: 16S ribosomal RNA [K01977]
NCS13_1_r006: 16S ribosomal RNA [K01977]
NCS13_1_r002: 23S ribosomal RNA [K01980]
NCS13_1_r005: 23S ribosomal RNA [K01980]
NCS13_1_r003: 5S ribosomal RNA [K01985]
NCS13_1_r004: 5S ribosomal RNA [K01985]
NCS13_2_0126: 30S ribosomal protein S1 [K02945]
NCS13_1_1766: 30S ribosomal protein S2 [K02967]
NCS13_1_1104: 30S ribosomal protein S3 [K02982]
NCS13_1_1550: 30S ribosomal protein S4 [K02986]
NCS13_1_1094: 30S ribosomal protein S5 [K02988]
NCS13_1_0315: 30S ribosomal protein S6 [K02990]
NCS13_1_1186: 30S ribosomal protein S7 [K02992]
NCS13_1_1097: 30S ribosomal protein S8 [K02994]
NCS13_1_0505: 30S ribosomal protein S9 [K02996]
NCS13_1_1188: 30S ribosomal protein S10 [K02946]
NCS13_1_1090: 30S ribosomal protein S11 [K02948]
NCS13_1_1185: 30S ribosomal protein S12 [K02950]
NCS13_1_1091: 30S ribosomal protein S13 [K02952]
NCS13_1_0303: 30S ribosomal protein S14 [K02954]
NCS13_1_0610: 30S ribosomal protein S15 [K02956]
NCS13_1_0621: 30S ribosomal protein S16 [K02959]
NCS13_1_1101: 30S ribosomal protein S17 [K02961]
NCS13_1_0316: 30S ribosomal protein S18 [K02963]
NCS13_1_1106: 30S ribosomal protein S19 [K02965]
NCS13_1_1847: 30S ribosomal protein S20 [K02968]
NCS13_1_0665: 30S ribosomal protein S21 [K02970]
NCS13_1_0420: 50S ribosomal protein L1 [K02863]
NCS13_1_1107: 50S ribosomal protein L2 [K02886]
NCS13_1_1110: 50S ribosomal protein L3 [K02906]
NCS13_1_1109: 50S ribosomal protein L4 [K02926]
NCS13_1_1098: 50S ribosomal protein L5 [K02931]
NCS13_1_1096: 50S ribosomal protein L6 [K02933]
NCS13_1_0317: 50S ribosomal protein L9 [K02939]
NCS13_1_0421: 50S ribosomal protein L10 [K02864]
NCS13_1_0419: 50S ribosomal protein L11 [K02867]
NCS13_1_0422: 50S ribosomal protein L7/L12 [K02935]
NCS13_1_0504: 50S ribosomal protein L13 [K02871]
NCS13_1_1100: 50S ribosomal protein L14 [K02874]
NCS13_1_1093: 50S ribosomal protein L15 [K02876]
NCS13_1_1103: 50S ribosomal protein L16 [K02878]
NCS13_1_1088: 50S ribosomal protein L17 [K02879]
NCS13_1_1095: 50S ribosomal protein L18 [K02881]
NCS13_1_0623: 50S ribosomal protein L19 [K02884]
NCS13_1_0341: 50S ribosomal protein L20 [K02887]
NCS13_1_0209: 50S ribosomal protein L21 [K02888]
NCS13_1_1105: 50S ribosomal protein L22 [K02890]
NCS13_1_1108: 50S ribosomal protein L23 [K02892]
NCS13_1_1099: 50S ribosomal protein L24 [K02895]
NCS13_1_0313: 50S ribosomal protein L25 [K02897]
NCS13_1_0210: 50S ribosomal protein L27 [K02899]
NCS13_1_0639: 50S ribosomal protein L28 [K02902]
NCS13_1_1102: 50S ribosomal protein L29 [K02904]
NCS13_1_0617: 50S ribosomal protein L31 [K02909]
NCS13_1_0130: 50S ribosomal protein L32 [K02911]
NCS13_1_0847: 50S ribosomal protein L33 [K02913]
NCS13_1_0340: 50S ribosomal protein L35 [K02916]
NCS13_1_0304: 50S ribosomal protein L36 [K02919]
